Organism: Aeromicrobium fastidiosum. Proteins placed by automatic annotation (unreviewed entries).

Sub-pathway: 1,4-dihydroxy-2-naphthoate from chorismate
Step 2 of 7: 2-succinyl-5-enolpyruvyl-6-hydroxy-3-cyclohexene-1-carboxylic-acid synthase (EC 2.2.1.9). Genes: menD (ESP62_015775, A0A641AIZ2)
  isochorismate + 2-oxoglutarate + H(+) = 5-enolpyruvoyl-6-hydroxy-2-succinyl-cyclohex-3-ene-1-carboxylate + CO2 [RHEA:25593]
Step 4 of 7: o-succinylbenzoate synthase (EC 4.2.1.113). Genes: menC (ESP62_015780, A0A641AJF5)
  (1R,6R)-6-hydroxy-2-succinyl-cyclohexa-2,4-diene-1-carboxylate = 2-succinylbenzoate + H2O [RHEA:10196]
Step 6 of 7: 1,4-dihydroxy-2-naphthoyl-CoA synthase (EC 4.1.3.36). Genes: menB (ESP62_005150, A0A641AUN8)
  2-succinylbenzoyl-CoA + H(+) = 1,4-dihydroxy-2-naphthoyl-CoA + H2O [RHEA:26562]

Not placed at a step:
Other members. Genes: menC (ESP62_008960, A0A641AMX7)

Pathway: 1,4-dihydroxy-2-naphthoate biosynthesis (quinol/quinone metabolism) in Aeromicrobium fastidiosum.
